L-cysteine biosynthesis in Oenococcus oeni PSU-1

Class: Amino-acid biosynthesis. Proteins placed by automatic annotation (unreviewed entries).

Sub-pathway: L-cysteine from L-serine
Step 1 of 2: serine O-acetyltransferase (EC 2.3.1.30). Genes: OEOE_1757 (Q04D74)
  L-serine + acetyl-CoA = O-acetyl-L-serine + CoA [RHEA:24560]
